Organism: Puniceicoccus vermicola. Proteins placed by automatic annotation (unreviewed entries).

Sub-pathway: pyridoxine 5'-phosphate from D-erythrose 4-phosphate
Step 5 of 5: pyridoxine 5'-phosphate synthase (EC 2.6.99.2). Genes: pdxJ (H5P30_15230, A0A7X1B2C5)
  3-amino-2-oxopropyl phosphate + 1-deoxy-D-xylulose 5-phosphate = pyridoxine 5'-phosphate + phosphate + 2 H2O + H(+) [RHEA:15265]

Pathway: pyridoxine 5'-phosphate biosynthesis (cofactor biosynthesis) in Puniceicoccus vermicola.
